Organism: Cucumis sativus L.
Source: MapMan bin assignment (PLAZA 5.0)

Genes assigned to this bin (2):
- CsaV3_4G027640
- CsaV3_5G024850

MapMan bin: Lipid metabolism > lipid degradation > glycerol metabolism > NAD-dependent glycerol-3-phosphate dehydrogenase
Identifier: 5.7.4.3
Parent bin: Lipid metabolism > lipid degradation > glycerol metabolism
